D-alanine biosynthesis in Hymenobacter gelipurpurascens

Class: Amino-acid biosynthesis. Proteins placed by automatic annotation (unreviewed entries).

Sub-pathway: D-alanine from L-alanine
Step 1 of 1: alanine racemase (EC 5.1.1.1). Genes: SAMN06265337_3992 (A0A212UGM0)
  L-alanine = D-alanine [RHEA:20249]
